L-histidine biosynthesis in Paraglaciecola arctica BSs20135

Class: Amino-acid biosynthesis. Proteins placed by automatic annotation (unreviewed entries).

Sub-pathway: L-histidine from 5-phospho-alpha-D-ribose 1-diphosphate
Step 1 of 9: ATP phosphoribosyltransferase (EC 2.4.2.17). Genes: hisG (GARC_0802, K6YMC6)
  1-(5-phospho-beta-D-ribosyl)-ATP + diphosphate = 5-phospho-alpha-D-ribose 1-diphosphate + ATP [RHEA:18473]
Step 3 of 9: phosphoribosyl-AMP cyclohydrolase (EC 3.5.4.19); phosphoribosyl-ATP diphosphatase (EC 3.6.1.31). Genes: hisI (GARC_0810, K6Y1N1)
  1-(5-phospho-beta-D-ribosyl)-5'-AMP + H2O = 1-(5-phospho-beta-D-ribosyl)-5-[(5-phospho-beta-D-ribosylamino)methylideneamino]imidazole-4-carboxamide [RHEA:20049]
  1-(5-phospho-beta-D-ribosyl)-ATP + H2O = 1-(5-phospho-beta-D-ribosyl)-5'-AMP + diphosphate + H(+) [RHEA:22828]
Step 4 of 9: 1-(5-phosphoribosyl)-5-[(5-phosphoribosylamino)methylideneamino]imidazole-4-carboxamide isomerase (EC 5.3.1.16). Genes: hisA (GARC_0807, K6YMD9)
  1-(5-phospho-beta-D-ribosyl)-5-[(5-phospho-beta-D-ribosylamino)methylideneamino]imidazole-4-carboxamide = 5-[(5-phospho-1-deoxy-D-ribulos-1-ylimino)methylamino]-1-(5-phospho-beta-D-ribosyl)imidazole-4-carboxamide [RHEA:15469]
Step 5 of 9: imidazole glycerol-phosphate synthase (EC 4.3.2.10). Genes: hisF (GARC_0809, K6Z303)
  5-[(5-phospho-1-deoxy-D-ribulos-1-ylimino)methylamino]-1-(5-phospho-beta-D-ribosyl)imidazole-4-carboxamide + L-glutamine = D-erythro-1-(imidazol-4-yl)glycerol 3-phosphate + 5-amino-1-(5-phospho-beta-D-ribosyl)imidazole-4-carboxamide + L-glutamate + H(+) [RHEA:24793]
Step 5 of 9: imidazole glycerol-phosphate synthase (EC 4.3.2.10); glutaminase (EC 3.5.1.2). Genes: hisH (GARC_0806, K6YI12)
  5-[(5-phospho-1-deoxy-D-ribulos-1-ylimino)methylamino]-1-(5-phospho-beta-D-ribosyl)imidazole-4-carboxamide + L-glutamine = D-erythro-1-(imidazol-4-yl)glycerol 3-phosphate + 5-amino-1-(5-phospho-beta-D-ribosyl)imidazole-4-carboxamide + L-glutamate + H(+) [RHEA:24793]
  L-glutamine + H2O = L-glutamate + NH4(+) [RHEA:15889]
Step 6 of 9: imidazoleglycerol-phosphate dehydratase (EC 4.2.1.19); histidinol-phosphatase (EC 3.1.3.15). Genes: hisB (GARC_0805, K6Y1L8)
  D-erythro-1-(imidazol-4-yl)glycerol 3-phosphate = 3-(imidazol-4-yl)-2-oxopropyl phosphate + H2O [RHEA:11040]
  L-histidinol phosphate + H2O = L-histidinol + phosphate [RHEA:14465]
Step 7 of 9: histidinol-phosphate transaminase (EC 2.6.1.9). Genes: hisC (GARC_1694, K6Y3X1), hisC (GARC_0804, K6Z2Y7)
  L-histidinol phosphate + 2-oxoglutarate = 3-(imidazol-4-yl)-2-oxopropyl phosphate + L-glutamate [RHEA:23744]
Step 9 of 9: histidinol dehydrogenase (EC 1.1.1.23). Genes: hisD (GARC_0803, K6XB08)
  L-histidinol + 2 NAD(+) + H2O = L-histidine + 2 NADH + 3 H(+) [RHEA:20641]
